Organism: Pararhizobium antarcticum. Proteins placed by automatic annotation (unreviewed entries).

Sub-pathway: GMP from guanine
Step 1 of 1: hypoxanthine phosphoribosyltransferase (EC 2.4.2.8); xanthine phosphoribosyltransferase (EC 2.4.2.22). Genes: gpt (AX760_16815, A0A657LXE3)
  IMP + diphosphate = hypoxanthine + 5-phospho-alpha-D-ribose 1-diphosphate [RHEA:17973]
  GMP + diphosphate = guanine + 5-phospho-alpha-D-ribose 1-diphosphate [RHEA:25424]
  XMP + diphosphate = xanthine + 5-phospho-alpha-D-ribose 1-diphosphate [RHEA:10800]

Pathway: GMP biosynthesis via salvage pathway (purine metabolism) in Pararhizobium antarcticum.
